Pentose phosphate pathway in Bacillus gottheilii FJAT 2394
Subsystem of EMBL GEMs Bacillus gottheilii FJAT 2394, a genome-scale metabolic model of Bacillus gottheilii FJAT 2394. It holds 12 reactions and 15 genes.
The model file names no subsystems; reactions are grouped by the subsystem or pathway that their identifiers have in BiGG, VMH, KEGG or MetaCyc, so a group may be only a fragment of its pathway.

- 2-Dehydro-3-deoxy-D-gluconate 6-phosphate => Glyceraldehyde 3-phosphate + Pyruvate in the cytosol. 2-dehydro-3-deoxy-phosphogluconate aldolase (EC 4.1.2.55), encoded by WP_066441466.1.
- Glyceraldehyde 3-phosphate + Sedoheptulose 7-phosphate <=> D-Erythrose 4-phosphate + D-Fructose 6-phosphate in the cytosol. Transaldolase (EC 2.2.1.2), encoded by WP_066442301.1 or WP_066442490.1.
- Sedoheptulose 1,7-bisphosphate <=> Dihydroxyacetone phosphate + D-Erythrose 4-phosphate in the cytosol. Sedoheptulose 1,7-bisphosphate D-glyceraldehyde-3-phosphate-lyase (EC 4.1.2.13), encoded by WP_066450563.1.
- D-Erythrose 4-phosphate + D-Xylulose 5-phosphate <=> D-Fructose 6-phosphate + Glyceraldehyde 3-phosphate in the cytosol. Transketolase (EC 2.2.1.1), encoded by WP_066446280.1.
- Alpha-D-Ribose 5-phosphate + D-Xylulose 5-phosphate <=> Glyceraldehyde 3-phosphate + Sedoheptulose 7-phosphate in the cytosol. Transketolase (EC 2.2.1.1), encoded by WP_066446280.1.
- ATP + Sedoheptulose 7-phosphate => ADP + H+ + Sedoheptulose 1,7-bisphosphate in the cytosol. Phosphofructokinase (s7p) (EC 2.7.1.11), no gene assigned.
- D-Glucose 6-phosphate + Nicotinamide adenine dinucleotide phosphate <=> 6-phospho-D-glucono-1,5-lactone + H+ + Nicotinamide adenine dinucleotide phosphate - reduced in the cytosol. Glucose 6-phosphate dehydrogenase (EC 1.1.1.49), encoded by WP_066443866.1.
- 6-phospho-D-glucono-1,5-lactone + H2O => 6-Phospho-D-gluconate + H+ in the cytosol. 6-phosphogluconolactonase (EC 3.1.1.31), encoded by WP_066450823.1.
- 6-Phospho-D-gluconate + Nicotinamide adenine dinucleotide phosphate => CO2 + Nicotinamide adenine dinucleotide phosphate - reduced + D-Ribulose 5-phosphate in the cytosol. Phosphogluconate dehydrogenase (EC 1.1.1.44), encoded by WP_066442017.1 or WP_066442070.1 or WP_066443863.1.
- D-Ribulose 5-phosphate <=> D-Xylulose 5-phosphate in the cytosol. Ribulose 5-phosphate 3-epimerase (EC 5.1.3.1), encoded by WP_066442486.1 or WP_066446735.1.
- Alpha-D-Ribose 5-phosphate <=> D-Ribulose 5-phosphate in the cytosol. Ribose-5-phosphate isomerase (EC 5.3.1.6), encoded by WP_066442345.1 or WP_066447906.1.
- D-Glucose 6-phosphate <=> Beta D glucose 6 phosphate in the cytosol. Glucose 6 phosphate isomerase (EC 5.3.1.9), encoded by WP_066442845.1.

Genes: WP_066441466.1, WP_066450563.1, WP_066443866.1, WP_066442845.1, WP_066442017.1, WP_066442070.1, WP_066443863.1, WP_066450823.1, WP_066442486.1, WP_066446735.1, WP_066442345.1, WP_066447906.1, WP_066442301.1, WP_066442490.1, WP_066446280.1